# Lipid metabolism > lipid degradation > fatty acid degradation > core beta-oxidation > multifunctional enzyme (MFP)

Organism: Elaeis guineensis
Source: MapMan bin assignment (PLAZA 5.0)

Genes assigned to this bin (2):
- p5.00_sc00009_p0060
- p5.00_sc00184_p0002

Identifier: 5.7.3.2.2
Parent bin: Lipid metabolism > lipid degradation > fatty acid degradation > core beta-oxidation
